D-serine metabolism

Organism: Oryza meridionalis
Source: OmeridionalisCyc enzyme list, placed on PMN pathways by enzyme name (computationally predicted pathway/genome database)

Identifier: PWY-6196
Synonyms: serine racemization; D serine biosynthesis
Pathway class: D-Amino Acid Degradation; Other Amino Acid Biosynthesis
Sub-pathways: D-serine degradation
Linked pathways: L-serine -> L-serine biosynthesis I
Evidence in the reference record: experimental
References: PMID 19249065

Summary (from the reference record of this pathway):
D-Amino acids are synthesized by amino acid racemases that catalyze the racemization of L- and D-amino acids, and a number of the enzymes such as alanine, aspartate, glutamate, serine, and phenylalanine racemase have been isolated and their genes cloned from microorganisms. Serine racemase is a unique enzyme discovered in eukaryotes, which requires pyridoxal 5-phosphate (PLP) as a coenzyme [PMID 19249065]. In plants, a number of D-amino acids such as D-alanine, D-aspartate, and D-glutamate were detected in pea seedlings barley grain, blossoms of hops and tobacco leaves.

Reaction steps:
1. L-serine <=> D-serine (EC 5.1.1.10, 5.1.1.18; 5.1.1.18-RXN)
   no enzyme is linked to this step in the database
[D-serine degradation]
2. D-serine => 2-aminoprop-2-enoate + H2O (RXN-15581)
   no enzyme is linked to this step in the database
3. 2-aminoprop-2-enoate => 2-iminopropanoate (RXN-15124; spontaneous)
4. 2-iminopropanoate + H2O => pyruvate + ammonium (EC 3.5.99.10; RXN-15127; spontaneous)
   enzyme: 2-iminopropanoate deaminase, encoded by OMERI07G12950

Genes (1): OMERI07G12950
